Folate Metabolism in Martelella endophytica YC6887
Subsystem of EMBL GEMs Martelella endophytica YC6887, a genome-scale metabolic model of Martelella endophytica YC6887. It holds 12 reactions and 9 genes.
The model file names no subsystems; reactions are grouped by the subsystem or pathway that their identifiers have in BiGG, VMH, KEGG or MetaCyc, so a group may be only a fragment of its pathway.

1. Alkaline phosphatase  Dihydroneopterin (AKP1), EC 3.1.3.1
   2-Amino-4-hydroxy-6-(erythro-1,2,3-trihydroxypropyl)dihydropteridine triphosphate + 3 H2O => Dihydroneopterin + 2 H+ + 3 Phosphate  (cytosol)
   Genes: WP_045684514.1

2. Glycolaldehyde dehydrogenase (GCALDD), EC 1.2.1.21
   Glycolaldehyde + H2O + NAD+ => Glycolate + 2 H+ + NADH  (cytosol)
   Genes: WP_045679849.1

3. Methylenetetrahydrofolate dehydrogenase (NADP) (MTHFD), EC 1.5.1.5
   5,10-Methylenetetrahydrofolate + NADP+ <=> 5,10-Methenyltetrahydrofolate + NADPH  (cytosol)
   Genes: WP_045680375.1

4. Methenyltetrahydrofolate cyclohydrolase (MTHFC), EC 3.5.4.9
   H2O + 5,10-Methenyltetrahydrofolate <=> 10-Formyltetrahydrofolate + H+  (cytosol)
   Genes: WP_045680375.1

5. Formyltetrahydrofolate deformylase (FTHFD), EC 3.5.1.10
   10-Formyltetrahydrofolate + H2O => Formate + H+ + 5,6,7,8-Tetrahydrofolate  (cytosol)
   Genes: WP_045680730.1 or WP_045681603.1

6. Tetrahydrofolate aminomethyltransferase (THFAT), EC 2.1.2.10
   H2O + 5,10-Methenyltetrahydrofolate => 5-Formyltetrahydrofolate + H+  (cytosol)
   Genes: WP_045684261.1

7. Aminomethyltransferase (FOMETRi), EC 2.1.2.10
   5-Formyltetrahydrofolate + H+ => H2O + 5,10-Methenyltetrahydrofolate  (cytosol)
   Genes: WP_045681785.1

8. 5 formethyltetrahydrofolate cyclo ligase (FTHFCL), EC 6.3.3.2
   5-Formyltetrahydrofolate + ATP => ADP + 5,10-Methenyltetrahydrofolate + Phosphate  (cytosol)
   Genes: WP_045681785.1

9. 5,10-methylenetetrahydrofolate reductase (NADH) (MTHFR2), EC 1.5.1.20
   2 H+ + 5,10-Methylenetetrahydrofolate + NADH => 5-Methyltetrahydrofolate + NAD+  (cytosol)
   Genes: WP_045682543.1

10. 5,10-methylenetetrahydrofolate reductase (NADH) (MTHFR2_1), EC 1.5.1.20
   H+ + 5,10-Methylenetetrahydrofolate + NADH => 5-Methyltetrahydrofolate + NAD+  (cytosol)
   Genes: WP_045682543.1

11. Dihydrofolate reductase (DHFOR2)
   7,8-Dihydrofolate + NADP+ <=> NADPH + Folate  (cytosol)
   Genes: WP_045685301.1

12. Folate reductase (FOLR2), EC 1.5.1.3
   NADPH + Folate => 7,8-Dihydrofolate + NADP+  (cytosol)
   Genes: WP_045685301.1